Acarbose and validamycin biosynthesis - Streptomyces malaysiensis HNM0141
KEGG pathway ssoi00525
Organism: Streptomyces malaysiensis HNM0141 (Prokaryotes > Bacteria > Actinomycetota > Streptomyces)
Genes are placed on KEGG's reference pathway by orthology. The organism may not use every step.
Class: Metabolism > Biosynthesis of other secondary metabolites

[Reactions]
- D-Glucose 1-phosphate => dTDP-glucose. dTTP + D-Glucose 1-phosphate <=> Diphosphate + dTDP-glucose (R02328, EC 2.7.7.24). Catalysed by glucose-1-phosphate thymidylyltransferase: rfbA (I1A49_39315).
- dTDP-glucose => dTDP-4-oxo-6-deoxy-D-glucose. dTDP-glucose <=> dTDP-4-oxo-6-deoxy-D-glucose + H2O (R06513, EC 4.2.1.46). Catalysed by dTDP-glucose 4,6-dehydratase: I1A49_36750, rfbB (I1A49_39320).
